L-leucine biosynthesis in Halomarina oriensis

Class: Amino-acid biosynthesis. Proteins placed by automatic annotation (unreviewed entries).

Sub-pathway: L-leucine from 3-methyl-2-oxobutanoate
Step 2 of 4: 3-isopropylmalate dehydratase (EC 4.2.1.33). Genes: leuC (GQS65_14565, A0A6B0GLG1), leuD (GQS65_14560, A0A6B0GNZ9)
  (2R,3S)-3-isopropylmalate = (2S)-2-isopropylmalate [RHEA:32287]
Step 4 of 4: branched-chain-amino-acid transaminase (EC 2.6.1.42). Genes: ilvE (GQS65_08310, A0A6B0GIM5)
  L-isoleucine + 2-oxoglutarate = (S)-3-methyl-2-oxopentanoate + L-glutamate [RHEA:24801]
  L-valine + 2-oxoglutarate = 3-methyl-2-oxobutanoate + L-glutamate [RHEA:24813]
  L-leucine + 2-oxoglutarate = 4-methyl-2-oxopentanoate + L-glutamate [RHEA:18321]
